# Carbohydrate metabolism > nucleotide sugar biosynthesis > UDP-D-galacturonic acid biosynthesis > salvage biosynthesis > galacturonokinase

Organism: Helianthus annuus
Source: MapMan bin assignment (PLAZA 5.0)

Genes assigned to this bin (1):
- HanXRQChr03g0067401

Identifier: 3.13.4.2.1
Parent bin: Carbohydrate metabolism > nucleotide sugar biosynthesis > UDP-D-galacturonic acid biosynthesis > salvage biosynthesis
